Polyketide sugar unit biosynthesis - Haliovirga abyssi
KEGG pathway haby00523
Organism: Haliovirga abyssi (Prokaryotes > Bacteria > Fusobacteriota > Haliovirga)
Genes are placed on KEGG's reference pathway by orthology. The organism may not use every step.
Class: Metabolism > Metabolism of terpenoids and polyketides

[dTDP-L-Rha biosynthesis, Glc-1P => dTDP-L-Rha (module M00793, complete in this genome)]
Step 1: D-Glucose 1-phosphate => dTDP-glucose. dTTP + D-Glucose 1-phosphate <=> Diphosphate + dTDP-glucose (R02328, EC 2.7.7.24). Catalysed by glucose-1-phosphate thymidylyltransferase: HLVA_19720.
Step 2: dTDP-glucose => dTDP-4-oxo-6-deoxy-D-glucose. dTDP-glucose <=> dTDP-4-oxo-6-deoxy-D-glucose + H2O (R06513, EC 4.2.1.46). Catalysed by dTDP-glucose 4,6-dehydratase: HLVA_03030.
Step 3: dTDP-4-oxo-6-deoxy-D-glucose <=> dTDP-4-dehydro-beta-L-rhamnose (R06514, EC 5.1.3.13). Catalysed by dTDP-4-dehydrorhamnose 3,5-epimerase: HLVA_19700.
Step 4: dTDP-4-dehydro-beta-L-rhamnose => dTDP-L-rhamnose. dTDP-L-rhamnose + NADP+ <=> dTDP-4-dehydro-beta-L-rhamnose + NADPH + H+ (R02777, EC 1.1.1.133). Catalysed by dTDP-4-dehydrorhamnose reductase: HLVA_02980.

[Modules complete in this genome]
  dTDP-L-Rha biosynthesis, Glc-1P => dTDP-L-Rha (M00793)
